Organism: Lodderomyces metapsilosis. Proteins placed by automatic annotation (unreviewed entries).

Sub-pathway: acetoacetate and fumarate from L-phenylalanine
Step 3 of 6: 4-hydroxyphenylpyruvate dioxygenase (EC 1.13.11.27). Genes: I9W82_000704 (A0A8H8DDM5)
  3-(4-hydroxyphenyl)pyruvate + O2 = homogentisate + CO2 [RHEA:16189]

Pathway: L-phenylalanine degradation (amino-acid degradation) in Lodderomyces metapsilosis.
